S-adenosyl-L-methionine biosynthesis in Arcobacter arenosus

Class: Amino-acid biosynthesis. Proteins placed by automatic annotation (unreviewed entries).

Other members. Genes: FDK22_02965 (A0A5R8Y4E4)
